Vancomycin resistance - Allocoprococcus comes
KEGG pathway ccom01502
Organism: Allocoprococcus comes (Prokaryotes > Bacteria > Clostridia > Allocoprococcus)
Genes are placed on KEGG's reference pathway by orthology. The organism may not use every step.
Class: Human Diseases > Drug resistance: antimicrobial

## Interactions and regulation (reference wiring, genes placed by orthology)
  Vancomycin is linked to I6K69_13355 [vanSB]/I6K69_09030 [vanSC] (relation type not given).
  I6K69_13355 [vanSB]/I6K69_09030 [vanSC] activates vanR by phosphorylation.
  vanR induces expression of I6K69_11015 [vanY].

## Genes
  I6K69_13355: HAMP domain-containing protein [K18345; EC 2.7.13.3]
  I6K69_09030: HAMP domain-containing histidine kinase [K18350; EC 2.7.13.3]
  vanR (I6K69_09035): VanR-ABDEGLN family response regulator transcription factor [K18349]
  I6K69_04965: D-alanine--D-alanine ligase [K01921; EC 6.3.2.4]
  alr (I6K69_00760): alanine racemase [K01775; EC 5.1.1.1]
  I6K69_08865: UDP-N-acetylmuramoyl-tripeptide--D-alanyl-D-alanine ligase [K01929; EC 6.3.2.10]
  I6K69_14570: phospho-N-acetylmuramoyl-pentapeptide-transferase [K01000; EC 2.7.8.13]
  I6K69_10440: undecaprenyldiphospho-muramoylpentapeptide beta-N-acetylglucosaminyltransferase [K02563; EC 2.4.1.227]
  I6K69_11015: M15 family metallopeptidase [K07260; EC 3.4.17.14]
